Malonyl-CoA biosynthesis in Streptomyces arboris

Class: Lipid metabolism. Proteins placed by automatic annotation (unreviewed entries).

Sub-pathway: malonyl-CoA from acetyl-CoA
Step 1 of 1: acetyl-CoA carboxytransferase (EC 2.1.3.15). Genes: F5983_01010 (A0A5N5EU91), accD (F5983_00820, A0A5N5EUV3)
  N(6)-carboxybiotinyl-L-lysyl-[protein] + acetyl-CoA = N(6)-biotinyl-L-lysyl-[protein] + malonyl-CoA [RHEA:54728]
